Pyridostigmine Action Pathway (SMP0126623, PW128225)

Organism: Homo sapiens
Category: Drug Action

Description
Pyridostigmine is a cholinesterase inhibitor used for the treatment of myasthenia gravis. It is usually administered intravenously and is very similar to neostigmine but with a less adverse effect profile and longer duration of action. The autoimmune disease known as myasthenia gravis is characterized defect of acetylcholine interacting at the neuromuscular junction. This results in muscle weakness, muscle loss and overall fatigue. Pyridostigmine inhibits the breakdown of acetylcholine allowing for an increase in activation and relieving the aforementioned symptoms. It specifically targets and inhibits acetylcholinesterase and cholinesterase, this increases extracellular levels of acetylcholine. Pyridostigmine is administered orally or intravenously, the latter having a better bioavailability. It is hydrolyzed in the blood by cholinesterases and in the liver by microsomal enzymes in the liver. Its main metabolite is 3-hydroxy-N-methyl-pyridinium and eliminated through the urine.

Reactions among these elements
1. Acetylcholine  => Choline; catalyst: Acetylcholinesterase (ACHE), Choline O-acetyltransferase (CHAT)

Proteins
Acetylcholinesterase (ACHE, P22303); Voltage-dependent L-type calcium channel subunit alpha-1C (CACNA1C, Q13936); Choline O-acetyltransferase (CHAT, P28329); Myosin light chain 3 (MYL3, P08590); Vesicular acetylcholine transporter (SLC18A3, Q16572); High affinity choline transporter 1 (SLC5A7, Q9GZV3); Calmodulin-1 (CALM1, P0DP23)

Compounds and other labels in the diagram
Acetic acid; Acetyl-CoA; Acetylcholine ; Calcium; Choline; Coenzyme A; Magnesium; Manganese; Pyridostigmine; Sodium; Water

References
PMID 12933939, PMID 26376969, PMID 29874875, PMID 1339386, PMID 12756141, PMID 1337937, PMID 11239002, PMID 2263619, PMID 8299725, PMID 1321501, PMID 15164053, PMID 9030575, PMID 9880589, PMID 10766861, PMID 10762351, PMID 9628818